L-histidine biosynthesis in Halopelagius inordinatus

Class: Amino-acid biosynthesis. Proteins placed by automatic annotation (unreviewed entries).

Sub-pathway: L-histidine from 5-phospho-alpha-D-ribose 1-diphosphate
Step 1 of 9: ATP phosphoribosyltransferase (EC 2.4.2.17). Genes: hisG (SAMN04488063_0290, A0A1I2LHL3)
  1-(5-phospho-beta-D-ribosyl)-ATP + diphosphate = 5-phospho-alpha-D-ribose 1-diphosphate + ATP [RHEA:18473]
Step 2 of 9: phosphoribosyl-ATP diphosphatase (EC 3.6.1.31). Genes: hisE (SAMN04488063_0529, A0A1I2M7D0)
  1-(5-phospho-beta-D-ribosyl)-ATP + H2O = 1-(5-phospho-beta-D-ribosyl)-5'-AMP + diphosphate + H(+) [RHEA:22828]
Step 3 of 9: phosphoribosyl-AMP cyclohydrolase (EC 3.5.4.19). Genes: hisI (SAMN04488063_3526, A0A1I2WHH3)
  1-(5-phospho-beta-D-ribosyl)-5'-AMP + H2O = 1-(5-phospho-beta-D-ribosyl)-5-[(5-phospho-beta-D-ribosylamino)methylideneamino]imidazole-4-carboxamide [RHEA:20049]
Step 4 of 9: 1-(5-phosphoribosyl)-5-[(5-phosphoribosylamino)methylideneamino]imidazole-4-carboxamide isomerase (EC 5.3.1.16). Genes: hisA (SAMN04488063_3530, A0A1I2WJX1)
  1-(5-phospho-beta-D-ribosyl)-5-[(5-phospho-beta-D-ribosylamino)methylideneamino]imidazole-4-carboxamide = 5-[(5-phospho-1-deoxy-D-ribulos-1-ylimino)methylamino]-1-(5-phospho-beta-D-ribosyl)imidazole-4-carboxamide [RHEA:15469]
Step 5 of 9: imidazole glycerol-phosphate synthase (EC 4.3.2.10). Genes: hisF (SAMN04488063_1086, A0A1I2NA59)
  5-[(5-phospho-1-deoxy-D-ribulos-1-ylimino)methylamino]-1-(5-phospho-beta-D-ribosyl)imidazole-4-carboxamide + L-glutamine = D-erythro-1-(imidazol-4-yl)glycerol 3-phosphate + 5-amino-1-(5-phospho-beta-D-ribosyl)imidazole-4-carboxamide + L-glutamate + H(+) [RHEA:24793]
Step 5 of 9: imidazole glycerol-phosphate synthase (EC 4.3.2.10); glutaminase (EC 3.5.1.2). Genes: hisH (SAMN04488063_0539, A0A1I2M253)
  5-[(5-phospho-1-deoxy-D-ribulos-1-ylimino)methylamino]-1-(5-phospho-beta-D-ribosyl)imidazole-4-carboxamide + L-glutamine = D-erythro-1-(imidazol-4-yl)glycerol 3-phosphate + 5-amino-1-(5-phospho-beta-D-ribosyl)imidazole-4-carboxamide + L-glutamate + H(+) [RHEA:24793]
  L-glutamine + H2O = L-glutamate + NH4(+) [RHEA:15889]
Step 6 of 9: imidazoleglycerol-phosphate dehydratase (EC 4.2.1.19). Genes: hisB (SAMN04488063_3537, A0A1I2WFG0)
  D-erythro-1-(imidazol-4-yl)glycerol 3-phosphate = 3-(imidazol-4-yl)-2-oxopropyl phosphate + H2O [RHEA:11040]
Step 7 of 9: histidinol-phosphate transaminase (EC 2.6.1.9). Genes: hisC (SAMN04488063_1426, A0A1I2P410)
  L-histidinol phosphate + 2-oxoglutarate = 3-(imidazol-4-yl)-2-oxopropyl phosphate + L-glutamate [RHEA:23744]
Step 8 of 9: histidinol-phosphatase (EC 3.1.3.15). Genes: SAMN04488063_2153 (A0A1I2SAF7)
  L-histidinol phosphate + H2O = L-histidinol + phosphate [RHEA:14465]
Step 9 of 9: histidinol dehydrogenase (EC 1.1.1.23). Genes: hisD (SAMN04488063_1946, A0A1I2RJG1)
  L-histidinol + 2 NAD(+) + H2O = L-histidine + 2 NADH + 3 H(+) [RHEA:20641]
